Thiamine diphosphate biosynthesis in Mannheimia bovis

Class: Cofactor biosynthesis. Proteins placed by automatic annotation (unreviewed entries).

Sub-pathway: 4-methyl-5-(2-phosphoethyl)-thiazole from 5-(2-hydroxyethyl)-4-methylthiazole
Step 1 of 1: hydroxyethylthiazole kinase (EC 2.7.1.50). Genes: thiM (ICJ55_04605, A0A7H1C4V6)
  5-(2-hydroxyethyl)-4-methylthiazole + ATP = 4-methyl-5-(2-phosphooxyethyl)-thiazole + ADP + H(+) [RHEA:24212]

Sub-pathway: thiamine phosphate from 4-amino-2-methyl-5-diphosphomethylpyrimidine and 4-methyl-5-(2-phosphoethyl)-thiazole
Step 1 of 1: thiamine phosphate synthase (EC 2.5.1.3). Genes: thiE (ICJ55_04555, A0A7H1C4U6)
  2-[(2R,5Z)-2-carboxy-4-methylthiazol-5(2H)-ylidene]ethyl phosphate + 4-amino-2-methyl-5-(diphosphooxymethyl)pyrimidine + 2 H(+) = thiamine phosphate + CO2 + diphosphate [RHEA:47844]
  4-methyl-5-(2-phosphooxyethyl)-thiazole + 4-amino-2-methyl-5-(diphosphooxymethyl)pyrimidine + H(+) = thiamine phosphate + diphosphate [RHEA:22328]
  2-(2-carboxy-4-methylthiazol-5-yl)ethyl phosphate + 4-amino-2-methyl-5-(diphosphooxymethyl)pyrimidine + 2 H(+) = thiamine phosphate + CO2 + diphosphate [RHEA:47848]

Sub-pathway: thiamine diphosphate from thiamine phosphate
Step 1 of 1: thiamine-phosphate kinase (EC 2.7.4.16). Genes: thiL (ICJ55_10030, A0A7H1C264)
  thiamine phosphate + ATP = thiamine diphosphate + ADP [RHEA:15913]

Not placed at a step:
Member: tRNA uracil 4-sulfurtransferase (EC 2.8.1.4). Genes: thiI (ICJ55_06100, A0A7H1C036)
  [ThiI sulfur-carrier protein]-S-sulfanyl-L-cysteine + a uridine in tRNA + 2 reduced [2Fe-2S]-[ferredoxin] + ATP + H(+) = [ThiI sulfur-carrier protein]-L-cysteine + a 4-thiouridine in tRNA + 2 oxidized [2Fe-2S]-[ferredoxin] + AMP + diphosphate [RHEA:24176]
  [ThiS sulfur-carrier protein]-C-terminal Gly-Gly-AMP + S-sulfanyl-L-cysteinyl-[cysteine desulfurase] + AH2 = [ThiS sulfur-carrier protein]-C-terminal-Gly-aminoethanethioate + L-cysteinyl-[cysteine desulfurase] + A + AMP + 2 H(+) [RHEA:43340]
Member: aminopyrimidine aminohydrolase (EC 3.5.99.2). Genes: tenA (ICJ55_03445, A0A7H1C4A8)
  4-amino-5-aminomethyl-2-methylpyrimidine + H2O = 4-amino-5-hydroxymethyl-2-methylpyrimidine + NH4(+) [RHEA:31799]
  thiamine + H2O = 5-(2-hydroxyethyl)-4-methylthiazole + 4-amino-5-hydroxymethyl-2-methylpyrimidine + H(+) [RHEA:17509]
